Type II secretion/Type IV pili in Methanococcus maripaludis S2

Genome GCF_000011585.1 (Euryarchaeota); 1 of 27 orthologous groups present.

- PilF, Type IV pilus assembly pilotin PilF, contains TPR repeats (COG3063): MMP_RS03530 (WP_011170617.1, 409 aa)
Not found in this genome: EpsS (COG6003), FimT (COG4970), GspC (COG3031), GspD (COG1450), GspE (COG2804), GspF (COG1459), GspL (COG4972), GspM (COG3166), GspN (COG6001), GspO (COG1989), GspO (COG2165), GspS (COG6002), ComE (COG4796), PulJ (COG4795), PilO (COG3167), FimV (COG3170), PilA (COG4969), PilE (COG4968), PilJ (COG6004), PilT (COG2805), PilV (COG4967), PilW (COG4966), PilX (COG4726), PilY1 (COG3419), PilX2 (COG6006), PilY2 (COG6005)
